Protein biosynthesis > organelle machinery > plastidial ribosome > small ribosomal subunit proteome > component psRPS17
Saccharum spontaneum, MapMan bin assignment (PLAZA 5.0)

Identifier: 17.7.2.2.17
Parent bin: Protein biosynthesis > organelle machinery > plastidial ribosome > small ribosomal subunit proteome

Genes assigned to this bin (2):
- Sspon.05G0000100-2D
- Sspon.05G0000100-1A
